D-ribose degradation in Iocasia frigidifontis

Class: Carbohydrate metabolism. Proteins placed by automatic annotation (unreviewed entries).

Sub-pathway: D-ribose 5-phosphate from beta-D-ribopyranose
Step 2 of 2: ribokinase (EC 2.7.1.15). Genes: rbsK (GM661_04430, A0A8A7K791), rbsK (GM661_03230, A0A8A7KBW1)
  D-ribose + ATP = D-ribose 5-phosphate + ADP + H(+) [RHEA:13697]
